Polyamine Metabolism (PW127764)

Organism: Homo sapiens
Category: Metabolic

Reactions among these elements
1. D-Ornithine + Water + Oxygen => 5-Amino-2-oxopentanoic acid + Ammonia + Hydrogen peroxide; catalysed by D-amino-acid oxidase (DAO)
2. 5-Amino-2-oxopentanoic acid <=> 1-Pyrroline-2-carboxylic acid + Water
3. 5-Amino-2-oxopentanoic acid + Urea <=> 2-Oxoarginine + Water
4. D-Arginine + Water + Oxygen => 2-Oxoarginine + Ammonia + Hydrogen peroxide; catalysed by D-amino-acid oxidase (DAO)

Proteins
D-amino-acid oxidase (DAO, P14920)

Compounds and other labels in the diagram
1-Pyrroline-2-carboxylic acid; 2-Oxoarginine; 5-Amino-2-oxopentanoic acid; Ammonia; D-Arginine; D-Ornithine; FAD; Hydrogen peroxide; Oxygen; Water

References
PMID 27978498